Peroxisome - Altererythrobacter arenosus
KEGG pathway altc04146
Organism: Altererythrobacter arenosus (Prokaryotes > Bacteria > Alphaproteobacteria > Altererythrobacter)
Projected from a reference pathway through KEGG orthologs, so not all of it need apply to this organism.
Only part of this genome's gene assignments is listed here.
Class: Cellular Processes > Transport and catabolism

## Genes
- P7228_06410: long-chain fatty acid--CoA ligase [K01897; EC 6.2.1.3]
- nudC (P7228_11170): NAD+ diphosphatase [K03426; EC 3.6.1.22]
